One subsystem of Path2Models BMID000000141431, a genome-scale metabolic model of Selaginella moellendorffii: 85 reactions and 176 genes.
The model assigns no subsystems; reactions are grouped by the KEGG pathway of their KEGG reaction, so a group may be only a fragment of its pathway. Arrows are two-way because the pipeline did not curate directions.

reaction | equation | compartment | EC | gene rule | PMID
ATP:pyruvate 2-O-phosphotransferase | pyruvate + ATP ⇌ H(+) + ADP + phosphoenolpyruvate | intracellular | 2.7.1.40 | LOC9647885 [SELMODRAFT_112650] or LOC9661014 [SELMODRAFT_116243] or LOC9650669 [SELMODRAFT_134716] or LOC9633527 [SELMODRAFT_139314] or LOC9646916 [SELMODRAFT_140876] or LOC9660180 [SELMODRAFT_167228] or LOC9645709 [SELMODRAFT_171246] or LOC9644322 [SELMODRAFT_180610] or LOC9649441 [SELMODRAFT_181628] or LOC9644156 [SELMODRAFT_234345] or LOC9662411 [SELMODRAFT_428921] or LOC9653659 [SELMODRAFT_109077] or LOC9658287 [SELMODRAFT_114076] or LOC9661744 [SELMODRAFT_162298] or LOC9631996 [SELMODRAFT_171292] or LOC9636452 [SELMODRAFT_228272] or LOC9656149 [SELMODRAFT_443584] or LOC9646895 [SELMODRAFT_77448] | -
GTP:pyruvate 2-O-phosphotransferase | H(+) + pyruvate + GTP ⇌ H(+) + GDP(2-) + phosphoenolpyruvate | intracellular | 2.7.1.40 | LOC9647885 [SELMODRAFT_112650] or LOC9661014 [SELMODRAFT_116243] or LOC9650669 [SELMODRAFT_134716] or LOC9633527 [SELMODRAFT_139314] or LOC9646916 [SELMODRAFT_140876] or LOC9660180 [SELMODRAFT_167228] or LOC9645709 [SELMODRAFT_171246] or LOC9644322 [SELMODRAFT_180610] or LOC9649441 [SELMODRAFT_181628] or LOC9644156 [SELMODRAFT_234345] or LOC9662411 [SELMODRAFT_428921] or LOC9653659 [SELMODRAFT_109077] or LOC9658287 [SELMODRAFT_114076] or LOC9661744 [SELMODRAFT_162298] or LOC9631996 [SELMODRAFT_171292] or LOC9636452 [SELMODRAFT_228272] or LOC9656149 [SELMODRAFT_443584] or LOC9646895 [SELMODRAFT_77448] | -
2'-Deoxyguanosine 5'-diphosphate:oxidized-thioredoxin 2'-oxidoreductase | thioredoxin + GDP(2-) ⇌ thioredoxin disulfide + H2O + dGDP | intracellular | 1.17.4.1 | LOC9644996 [SELMODRAFT_156827] or LOC9642582 [SELMODRAFT_173451] or LOC9645272 [SELMODRAFT_175019] | -
ATP:dGMP phosphotransferase | dGDP + ADP ⇌ ATP + dGMP(2-) | intracellular | 2.7.4.12, 2.7.4.8 | LOC9653298 [SELMODRAFT_108087] or LOC9653248 [SELMODRAFT_108564] or LOC9634045 [SELMODRAFT_85954] | -
2'-Deoxyguanosine 5'-monophosphate phosphohydrolase | H2O + dGMP(2-) ⇌ 2'-deoxyguanosine + phosphate | intracellular | 3.1.3.2, 3.1.3.31, 3.1.3.5, 3.1.3.6, 3.6.1.11 | SELMODRAFT_14959 or SELMODRAFT_441080 or LOC9655794 [SELMODRAFT_74272] or LOC9636089 [SELMODRAFT_87683] | -
ATP:deoxyguanosine 5'-phosphotransferase | H(+) + dGMP(2-) + ADP ⇌ ATP + 2'-deoxyguanosine | intracellular | 2.7.1.113, 2.7.1.74 | SELMODRAFT_14959 or SELMODRAFT_441080 or LOC9655794 [SELMODRAFT_74272] or LOC9636089 [SELMODRAFT_87683] | -
2'-Deoxyguanosine 5'-triphosphate diphosphohydrolase | H2O + dGTP(3-) ⇌ H(+) + diphosphate(3-) + dGMP(2-) | intracellular | 3.5.4.25, 3.6.1.-, 3.6.1.19, 3.6.1.23, 3.6.1.55, 3.6.1.56 | LOC9641955 [SELMODRAFT_74723] | -
5-phosphoribosylamine:diphosphate phospho-alpha-D-ribosyltransferase (glutamate-amidating) | H2O + L-glutamine zwitterion + 5-phosphoribosyl diphosphate ⇌ diphosphate(3-) + 5-phosphonato-D-ribosylaminium(1-) + L-glutamate | intracellular | 2.4.2.14 | LOC9652030 [SELMODRAFT_84776] | -
Xanthosine-5'-phosphate:L-glutamine amido-ligase (AMP-forming) | H2O + 5'-xanthylate(2-) + ATP + L-glutamine zwitterion ⇌ 2 H(+) + diphosphate(3-) + GMP(3-) + AMP + L-glutamate | intracellular | 6.3.4.1, 6.3.5.2 | LOC9646717 [SELMODRAFT_93014] | -
5'-Phosphoribosylformylglycinamide:L-glutamine amido-ligase (ADP-forming) | H2O + ATP + L-glutamine zwitterion + N(2)-formyl-N(1)-(5-phospho-D-ribosyl)glycinamide(2-) ⇌ H(+) + 2-(Formamido)-N1-(5-prime-phosphoribosyl)acetamidine + ADP + L-glutamate + phosphate | intracellular | 6.3.5.3 | LOC9647967 [SELMODRAFT_114727] or LOC9643403 [SELMODRAFT_165866] | -
2-(Formamido)-N1-(5-phosphoribosyl)acetamidine cyclo-ligase (ADP-forming) | H(+) + ATP + 2-(Formamido)-N1-(5-prime-phosphoribosyl)acetamidine ⇌ H(+) + 5-amino-1-(5-phosphonato-D-ribosyl)imidazol-3-ium + ADP + phosphate | intracellular | 6.3.3.1 | LOC9645547 [SELMODRAFT_92321] | -
1-(5-phospho-D-ribosyl)-5-amino-4-imidazolecarboxylate carboxy-lyase | 2 H(+) + 5-amino-1-(5-phosphonato-D-ribosyl)imidazole-4-carboxylate ⇌ CO(2) + 5-amino-1-(5-phosphonato-D-ribosyl)imidazol-3-ium | intracellular | 4.1.1.21 | LOC9649089 [SELMODRAFT_121407] | -
allantoate amidinohydrolase (decarboxylating) | 2 H(+) + H2O + allantoate ⇌ CO(2) + NH4(+) + (S)-2-ureidoglycine | intracellular | 3.5.3.9 | LOC9641506 [SELMODRAFT_182622] or LOC9660310 [SELMODRAFT_91525] | -
Urea amidohydrolase | 2 H(+) + urea + H2O ⇌ CO(2) + 2 NH4(+) | intracellular | 3.5.1.5 | LOC9641294 [SELMODRAFT_231690] | -
2-oxo-4-hydroxy-4-carboxy-5-ureidoimidazoline decarboxylase | H(+) + 5-hydroxy-2-oxo-4-ureido-2,5-dihydro-1H-imidazole-5-carboxylate ⇌ CO(2) + Allantoin | intracellular | 4.1.1.-, 4.1.1.n1 | LOC9633552 [SELMODRAFT_402204] or LOC9644564 [SELMODRAFT_423096] | -
Allantoin amidohydrolase | H2O + Allantoin ⇌ H(+) + allantoate | intracellular | 3.5.2.5 | LOC9645455 [SELMODRAFT_150743] | -
AMP aminohydrolase | H(+) + AMP + H2O ⇌ IMP(2-) + NH4(+) | intracellular | 3.5.4.17, 3.5.4.6 | LOC9655775 [SELMODRAFT_106908] or LOC9628813 [SELMODRAFT_174618] or LOC9648272 [SELMODRAFT_179097] or LOC9632637 [SELMODRAFT_88152] | -
IMP:L-aspartate ligase (GDP-forming) | H(+) + IMP(2-) + L-aspartate(1-) + GTP ⇌ 2 H(+) + GDP(2-) + N(6)-(1,2-dicarboxylatoethyl)-AMP(4-) + phosphate | intracellular | 6.3.4.4 | LOC9631759 [SELMODRAFT_171442] or LOC9653637 [SELMODRAFT_268183] | -
N6-(1,2-dicarboxyethyl)AMP AMP-lyase (fumarate-forming) | AMP + fumarate(2-) ⇌ N(6)-(1,2-dicarboxylatoethyl)-AMP(4-) | intracellular | 4.3.2.2 | LOC9629958 [SELMODRAFT_103306] or LOC9655649 [SELMODRAFT_82092] | -
GDP phosphohydrolase | H2O + GDP(2-) ⇌ H(+) + GMP(3-) + phosphate | intracellular | 3.6.1.42, 3.6.1.5, 3.6.1.6 | LOC9633815 [SELMODRAFT_233281] or LOC9641848 [SELMODRAFT_94922] | -
Xanthosine-5'-phosphate:ammonia ligase (AMP-forming) | 2 H(+) + diphosphate(3-) + GMP(3-) + AMP ⇌ NH4(+) + 5'-xanthylate(2-) + ATP | intracellular | 6.3.4.1, 6.3.5.2 | LOC9646717 [SELMODRAFT_93014] | -
Deoxyadenosine aminohydrolase | H(+) + H2O + 2'-deoxyadenosine ⇌ NH4(+) + 2'-deoxyinosine | intracellular | 3.5.4.17, 3.5.4.4 | SELMODRAFT_138763 | -
Adenosine aminohydrolase | H(+) + H2O + adenosine ⇌ NH4(+) + inosine | intracellular | 3.5.4.4 | SELMODRAFT_138763 | -
Inosine 5'-monophosphate phosphohydrolase | inosine + phosphate ⇌ IMP(2-) + H2O | intracellular | 3.1.3.1, 3.1.3.31, 3.1.3.5 | SELMODRAFT_14959 or SELMODRAFT_441080 or LOC9655794 [SELMODRAFT_74272] or LOC9636089 [SELMODRAFT_87683] | -
IDP phosphohydrolase | H2O + IDP ⇌ H(+) + IMP(2-) + phosphate | intracellular | 3.1.3.2, 3.1.3.31, 3.6.1.15, 3.6.1.42, 3.6.1.5, 3.6.1.6, 3.6.1.9, 3.6.4.9 | LOC9633815 [SELMODRAFT_233281] or LOC9641848 [SELMODRAFT_94922] | -
IMP:NAD+ oxidoreductase | H(+) + NADH(2-) + 5'-xanthylate(2-) ⇌ IMP(2-) + H2O + NAD(+) | intracellular | 1.1.1.205 | LOC9662003 [SELMODRAFT_165452] or LOC9651118 [SELMODRAFT_184555] | -
IMP:diphosphate phospho-D-ribosyltransferase | hypoxanthine + 5-phosphoribosyl diphosphate ⇌ diphosphate(3-) + IMP(2-) | intracellular | 2.4.2.8 | LOC9637331 [SELMODRAFT_163325] or LOC9629471 [SELMODRAFT_427728] | -
Inosine 5'-triphosphate pyrophosphohydrolase | H2O + ITP(3-) ⇌ H(+) + diphosphate(3-) + IMP(2-) | intracellular | 3.6.1.-, 3.6.1.19, 3.6.1.8 | LOC9641955 [SELMODRAFT_74723] | -
IMP 1,2-hydrolase (decyclizing) | IMP(2-) + H2O ⇌ 5-formamido-1-(5-phospho-D-ribosyl)imidazole-4-carboxamide(2-) | intracellular | 2.1.2.3, 3.5.4.10 | LOC9629499 [SELMODRAFT_129214] or LOC9644188 [SELMODRAFT_180496] | -
10-Formyltetrahydrofolate:5'-phosphoribosyl-5-amino-4-imidazolecarboxamide formyltransferase | 10-formyltetrahydrofolate(2-) + 5-amino-1-(5-phospho-D-ribosyl)imidazole-4-carboxamide(2-) ⇌ 5-formamido-1-(5-phospho-D-ribosyl)imidazole-4-carboxamide(2-) + (6S)-5,6,7,8-tetrahydrofolate | intracellular | 2.1.2.3 | LOC9629499 [SELMODRAFT_129214] or LOC9644188 [SELMODRAFT_180496] or LOC9642566 [SELMODRAFT_411965] or LOC9659090 [SELMODRAFT_67310] | -
5-formaminoimidazole-4-carboxamide-1-beta-D-ribofuranosyl 5'-monophosphate synthetase | ATP + 5-amino-1-(5-phospho-D-ribosyl)imidazole-4-carboxamide(2-) + formate ⇌ 5-formamido-1-(5-phospho-D-ribosyl)imidazole-4-carboxamide(2-) + ADP + phosphate | intracellular | 6.3.4.- | LOC9629499 [SELMODRAFT_129214] or LOC9644188 [SELMODRAFT_180496] | -
10-Formyltetrahydrofolate:5'-phosphoribosylglycinamide formyltransferase | H(+) + N(2)-formyl-N(1)-(5-phospho-D-ribosyl)glycinamide(2-) + (6S)-5,6,7,8-tetrahydrofolate ⇌ 10-formyltetrahydrofolate(2-) + N(1)-(5-phospho-D-ribosyl)glycinamide(1-) | intracellular | 2.1.2.2 | LOC9659090 [SELMODRAFT_67310] or LOC9629499 [SELMODRAFT_129214] or LOC9644188 [SELMODRAFT_180496] or LOC9642566 [SELMODRAFT_411965] | -
5-Phospho-D-ribosylamine:glycine ligase (ADP-forming) | H(+) + N(1)-(5-phospho-D-ribosyl)glycinamide(1-) + ADP + phosphate ⇌ glycine + ATP + 5-phosphonato-D-ribosylaminium(1-) | intracellular | 6.3.4.13 | LOC9637225 [SELMODRAFT_102290] or LOC9655205 [SELMODRAFT_80448] | -
5'-Inosinate phosphoribohydrolase | hypoxanthine + D-ribose 5-phosphate ⇌ IMP(2-) + H2O | intracellular | 3.2.2.12 | LOC9637331 [SELMODRAFT_163325] or LOC9629471 [SELMODRAFT_427728] | -
ATP:polynucleotide adenylyltransferase | ATP + A 3'-phosphopolynucleotide ⇌ diphosphate(3-) + A 3'-phosphopolynucleotide | intracellular | 2.7.7.19, 2.7.7.48, 2.7.7.6 | LOC9646182 [SELMODRAFT_104121] or LOC9646588 [SELMODRAFT_105067] or LOC9649759 [SELMODRAFT_105350] or LOC9633803 [SELMODRAFT_110201] or LOC9633884 [SELMODRAFT_115080] or LOC9635595 [SELMODRAFT_115881] or LOC9644591 [SELMODRAFT_120289] or LOC9656713 [SELMODRAFT_125489] or LOC9657454 [SELMODRAFT_125701] or LOC9662703 [SELMODRAFT_127452] or LOC9638622 [SELMODRAFT_128226] or LOC9662260 [SELMODRAFT_128885] or SELMODRAFT_137778 or rpoC2 [SELMODRAFT_137828] or LOC9630865 [SELMODRAFT_144908] or LOC9640680 [SELMODRAFT_148107] or LOC9630425 [SELMODRAFT_150734] or LOC9650049 [SELMODRAFT_160051] or LOC9651557 [SELMODRAFT_172903] or LOC9642202 [SELMODRAFT_173532] or LOC9642373 [SELMODRAFT_173570] or LOC9654628 [SELMODRAFT_180179] or LOC9653015 [SELMODRAFT_181697] or LOC9635869 [SELMODRAFT_228648] or LOC9632496 [SELMODRAFT_231624] or LOC9648845 [SELMODRAFT_232741] or SELMODRAFT_233747 or LOC9646487 [SELMODRAFT_236641] or SELMODRAFT_236845 or LOC9641079 [SELMODRAFT_270143] or LOC9634924 [SELMODRAFT_407201] or LOC9650082 [SELMODRAFT_409226] or LOC9657698 [SELMODRAFT_414649] or LOC9660351 [SELMODRAFT_418944] or LOC9653612 [SELMODRAFT_424745] or LOC9638767 [SELMODRAFT_443461] or LOC9653809 [SELMODRAFT_446351] or LOC9638332 [SELMODRAFT_447395] or SELMODRAFT_49918 or LOC9642714 [SELMODRAFT_75337] or LOC9641495 [SELMODRAFT_75793] or LOC9630483 [SELMODRAFT_77443] or LOC9643716 [SELMODRAFT_79899] or LOC9655372 [SELMODRAFT_83849] or LOC9632580 [SELMODRAFT_87027] or LOC9642356 [SELMODRAFT_95006] or rpoB [SemoP_p005] or rpoC1 [SemoP_p006] or rpoC2 [SemoP_p007] or rpoA [SemoP_p046] | -
polyribonucleotide:phosphate adenylyltransferase | A 3'-phosphopolynucleotide + phosphate ⇌ A 3'-phosphopolynucleotide + ADP | intracellular | 2.7.7.8 | LOC9657312 [SELMODRAFT_113341] or LOC9656549 [SELMODRAFT_77425] or LOC9635320 [SELMODRAFT_84724] | -
polyribonucleotide:phosphate guanylyltransferase | A 3'-phosphopolynucleotide + phosphate ⇌ GDP(2-) + A 3'-phosphopolynucleotide | intracellular | 2.7.7.8 | LOC9657312 [SELMODRAFT_113341] or LOC9656549 [SELMODRAFT_77425] or LOC9635320 [SELMODRAFT_84724] | -
GTP:RNA guanylyltransferase (DNA-directed) | A 3'-phosphopolynucleotide + GTP ⇌ diphosphate(3-) + A 3'-phosphopolynucleotide | intracellular | 2.7.7.48, 2.7.7.6 | LOC9646182 [SELMODRAFT_104121] or LOC9646588 [SELMODRAFT_105067] or LOC9649759 [SELMODRAFT_105350] or LOC9633803 [SELMODRAFT_110201] or LOC9633884 [SELMODRAFT_115080] or LOC9635595 [SELMODRAFT_115881] or LOC9644591 [SELMODRAFT_120289] or LOC9656713 [SELMODRAFT_125489] or LOC9657454 [SELMODRAFT_125701] or LOC9662703 [SELMODRAFT_127452] or LOC9638622 [SELMODRAFT_128226] or LOC9662260 [SELMODRAFT_128885] or SELMODRAFT_137778 or rpoC2 [SELMODRAFT_137828] or LOC9630865 [SELMODRAFT_144908] or LOC9640680 [SELMODRAFT_148107] or LOC9630425 [SELMODRAFT_150734] or LOC9650049 [SELMODRAFT_160051] or LOC9651557 [SELMODRAFT_172903] or LOC9642202 [SELMODRAFT_173532] or LOC9642373 [SELMODRAFT_173570] or LOC9654628 [SELMODRAFT_180179] or LOC9653015 [SELMODRAFT_181697] or LOC9635869 [SELMODRAFT_228648] or LOC9632496 [SELMODRAFT_231624] or LOC9648845 [SELMODRAFT_232741] or SELMODRAFT_233747 or LOC9646487 [SELMODRAFT_236641] or SELMODRAFT_236845 or LOC9641079 [SELMODRAFT_270143] or LOC9634924 [SELMODRAFT_407201] or LOC9650082 [SELMODRAFT_409226] or LOC9657698 [SELMODRAFT_414649] or LOC9660351 [SELMODRAFT_418944] or LOC9653612 [SELMODRAFT_424745] or LOC9638767 [SELMODRAFT_443461] or LOC9653809 [SELMODRAFT_446351] or LOC9638332 [SELMODRAFT_447395] or SELMODRAFT_49918 or LOC9642714 [SELMODRAFT_75337] or LOC9641495 [SELMODRAFT_75793] or LOC9630483 [SELMODRAFT_77443] or LOC9643716 [SELMODRAFT_79899] or LOC9655372 [SELMODRAFT_83849] or LOC9632580 [SELMODRAFT_87027] or LOC9642356 [SELMODRAFT_95006] or rpoB [SemoP_p005] or rpoC1 [SemoP_p006] or rpoC2 [SemoP_p007] or rpoA [SemoP_p046] | -
Deoxyadenosine 5'-triphosphate:DNA deoxynucleotidyltransferase (DNA-directed) | diphosphate(3-) + DNA ⇌ dATP + DNA | intracellular | 2.7.7.7 | LOC9660127 [SELMODRAFT_110038] or LOC9647377 [SELMODRAFT_111965] or LOC9648149 [SELMODRAFT_115079] or SELMODRAFT_135234 or LOC9637026 [SELMODRAFT_138015] or LOC9651189 [SELMODRAFT_180322] or LOC9643052 [SELMODRAFT_232193] or LOC9638834 [SELMODRAFT_236823] or LOC9641231 [SELMODRAFT_236997] or LOC9648226 [SELMODRAFT_420136] or LOC9632387 [SELMODRAFT_429905] or LOC9640238 [SELMODRAFT_441552] or SELMODRAFT_442263 or SELMODRAFT_445541 or LOC9661796 [SELMODRAFT_78436] or LOC9662178 [SELMODRAFT_78525] or LOC9654386 [SELMODRAFT_82310] or LOC9633347 [SELMODRAFT_88080] or SELMODRAFT_88436 or LOC9630949 [SELMODRAFT_88603] or LOC9641662 [SELMODRAFT_413713] | -
ATP:dADP phosphotransferase | ATP + dADP ⇌ dATP + ADP | intracellular | 2.7.4.6 | LOC9653659 [SELMODRAFT_109077] or LOC9658287 [SELMODRAFT_114076] or LOC9661744 [SELMODRAFT_162298] or LOC9631996 [SELMODRAFT_171292] or LOC9636452 [SELMODRAFT_228272] or LOC9656149 [SELMODRAFT_443584] or LOC9646895 [SELMODRAFT_77448] or LOC9647885 [SELMODRAFT_112650] or LOC9661014 [SELMODRAFT_116243] or LOC9650669 [SELMODRAFT_134716] or LOC9633527 [SELMODRAFT_139314] or LOC9646916 [SELMODRAFT_140876] or LOC9660180 [SELMODRAFT_167228] or LOC9645709 [SELMODRAFT_171246] or LOC9644322 [SELMODRAFT_180610] or LOC9649441 [SELMODRAFT_181628] or LOC9644156 [SELMODRAFT_234345] or LOC9662411 [SELMODRAFT_428921] | -
dATP:pyruvate 2-O-phosphotransferase | pyruvate + dATP ⇌ H(+) + dADP + phosphoenolpyruvate | intracellular | 2.7.1.40 | LOC9647885 [SELMODRAFT_112650] or LOC9661014 [SELMODRAFT_116243] or LOC9650669 [SELMODRAFT_134716] or LOC9633527 [SELMODRAFT_139314] or LOC9646916 [SELMODRAFT_140876] or LOC9660180 [SELMODRAFT_167228] or LOC9645709 [SELMODRAFT_171246] or LOC9644322 [SELMODRAFT_180610] or LOC9649441 [SELMODRAFT_181628] or LOC9644156 [SELMODRAFT_234345] or LOC9662411 [SELMODRAFT_428921] or LOC9653659 [SELMODRAFT_109077] or LOC9658287 [SELMODRAFT_114076] or LOC9661744 [SELMODRAFT_162298] or LOC9631996 [SELMODRAFT_171292] or LOC9636452 [SELMODRAFT_228272] or LOC9656149 [SELMODRAFT_443584] or LOC9646895 [SELMODRAFT_77448] | -
2'-Deoxyadenosine 5'-diphosphate:oxidized-thioredoxin 2'-oxidoreductase | thioredoxin + ADP ⇌ thioredoxin disulfide + H2O + dADP | intracellular | 1.17.4.1 | LOC9644996 [SELMODRAFT_156827] or LOC9642582 [SELMODRAFT_173451] or LOC9645272 [SELMODRAFT_175019] | -
ATP:dAMP phosphotransferase | dADP + ADP ⇌ ATP + dAMP | intracellular | 2.7.4.11, 2.7.4.3 | LOC9658139 [SELMODRAFT_108182] or LOC9656273 [SELMODRAFT_113038] or LOC9630565 [SELMODRAFT_135845] or LOC9647289 [SELMODRAFT_160613] or LOC9633139 [SELMODRAFT_169443] or SELMODRAFT_230208 or LOC9655546 [SELMODRAFT_270406] or LOC9644247 [SELMODRAFT_271708] or LOC9646950 [SELMODRAFT_77790] | -
2'-Deoxyadenosine 5'-monophosphate phosphohydrolase | H2O + dAMP ⇌ 2'-deoxyadenosine + phosphate | intracellular | 3.1.3.5 | SELMODRAFT_14959 or SELMODRAFT_441080 or LOC9655794 [SELMODRAFT_74272] or LOC9636089 [SELMODRAFT_87683] | -
ATP:deoxyadenosine 5'-phosphotransferase | H(+) + dAMP + ADP ⇌ ATP + 2'-deoxyadenosine | intracellular | 2.7.1.74, 2.7.1.76 | SELMODRAFT_14959 or SELMODRAFT_441080 or LOC9655794 [SELMODRAFT_74272] or LOC9636089 [SELMODRAFT_87683] | -
dGTP:pyruvate 2-O-phosphotransferase | pyruvate + dGTP(3-) ⇌ H(+) + dGDP + phosphoenolpyruvate | intracellular | 2.7.1.40 | LOC9647885 [SELMODRAFT_112650] or LOC9661014 [SELMODRAFT_116243] or LOC9650669 [SELMODRAFT_134716] or LOC9633527 [SELMODRAFT_139314] or LOC9646916 [SELMODRAFT_140876] or LOC9660180 [SELMODRAFT_167228] or LOC9645709 [SELMODRAFT_171246] or LOC9644322 [SELMODRAFT_180610] or LOC9649441 [SELMODRAFT_181628] or LOC9644156 [SELMODRAFT_234345] or LOC9662411 [SELMODRAFT_428921] or LOC9653659 [SELMODRAFT_109077] or LOC9658287 [SELMODRAFT_114076] or LOC9661744 [SELMODRAFT_162298] or LOC9631996 [SELMODRAFT_171292] or LOC9636452 [SELMODRAFT_228272] or LOC9656149 [SELMODRAFT_443584] or LOC9646895 [SELMODRAFT_77448] | -
ATP:dGDP phosphotransferase | H(+) + ATP + dGDP ⇌ dGTP(3-) + ADP | intracellular | 2.7.4.6 | LOC9653659 [SELMODRAFT_109077] or LOC9658287 [SELMODRAFT_114076] or LOC9661744 [SELMODRAFT_162298] or LOC9631996 [SELMODRAFT_171292] or LOC9636452 [SELMODRAFT_228272] or LOC9656149 [SELMODRAFT_443584] or LOC9646895 [SELMODRAFT_77448] or LOC9647885 [SELMODRAFT_112650] or LOC9661014 [SELMODRAFT_116243] or LOC9650669 [SELMODRAFT_134716] or LOC9633527 [SELMODRAFT_139314] or LOC9646916 [SELMODRAFT_140876] or LOC9660180 [SELMODRAFT_167228] or LOC9645709 [SELMODRAFT_171246] or LOC9644322 [SELMODRAFT_180610] or LOC9649441 [SELMODRAFT_181628] or LOC9644156 [SELMODRAFT_234345] or LOC9662411 [SELMODRAFT_428921] | -
Deoxyguanosine 5'-triphosphate:DNA deoxynucleotidyltransferase (DNA-directed) | diphosphate(3-) + DNA ⇌ dGTP(3-) + DNA | intracellular | 2.7.7.7 | LOC9660127 [SELMODRAFT_110038] or LOC9647377 [SELMODRAFT_111965] or LOC9648149 [SELMODRAFT_115079] or SELMODRAFT_135234 or LOC9637026 [SELMODRAFT_138015] or LOC9651189 [SELMODRAFT_180322] or LOC9643052 [SELMODRAFT_232193] or LOC9638834 [SELMODRAFT_236823] or LOC9641231 [SELMODRAFT_236997] or LOC9648226 [SELMODRAFT_420136] or LOC9632387 [SELMODRAFT_429905] or LOC9640238 [SELMODRAFT_441552] or SELMODRAFT_442263 or SELMODRAFT_445541 or LOC9661796 [SELMODRAFT_78436] or LOC9662178 [SELMODRAFT_78525] or LOC9654386 [SELMODRAFT_82310] or LOC9633347 [SELMODRAFT_88080] or SELMODRAFT_88436 or LOC9630949 [SELMODRAFT_88603] or LOC9641662 [SELMODRAFT_413713] | -
AMP:diphosphate phospho-D-ribosyltransferase | adenine + 5-phosphoribosyl diphosphate ⇌ diphosphate(3-) + AMP | intracellular | 2.4.2.7, 2.4.2.8 | LOC9654132 [SELMODRAFT_406084] or LOC9636409 [SELMODRAFT_428069] | -
XMP:pyrophosphate phosphoribosyltransferase | 9H-xanthine + 5-phosphoribosyl diphosphate ⇌ diphosphate(3-) + 5'-xanthylate(2-) | intracellular | 2.4.2.22, 2.4.2.8 | LOC9637331 [SELMODRAFT_163325] or LOC9629471 [SELMODRAFT_427728] | -
GMP:diphosphate 5-phospho-alpha-D-ribosyltransferase | guanine + 5-phosphoribosyl diphosphate ⇌ diphosphate(3-) + GMP(3-) | intracellular | 2.4.2.22, 2.4.2.7, 2.4.2.8 | LOC9637331 [SELMODRAFT_163325] or LOC9629471 [SELMODRAFT_427728] or LOC9654132 [SELMODRAFT_406084] or LOC9636409 [SELMODRAFT_428069] | -
Guanosine 5'-monophosphate phosphohydrolase | guanosine + phosphate ⇌ GMP(3-) + H2O | intracellular | 3.1.3.1, 3.1.3.2, 3.1.3.25, 3.1.3.31, 3.1.3.5, 3.1.3.6, 3.6.1.11 | SELMODRAFT_14959 or SELMODRAFT_441080 or LOC9655794 [SELMODRAFT_74272] or LOC9636089 [SELMODRAFT_87683] | -
ATP:GMP phosphotransferase | H(+) + GMP(3-) + ATP ⇌ GDP(2-) + ADP | intracellular | 2.7.4.8 | LOC9653298 [SELMODRAFT_108087] or LOC9653248 [SELMODRAFT_108564] or LOC9634045 [SELMODRAFT_85954] | -
GTP phosphohydrolase | H(+) + H2O + GTP ⇌ H(+) + GDP(2-) + phosphate | intracellular | 3.6.1.15, 3.6.1.3, 3.6.1.5, 3.6.5.-, 3.6.5.1, 3.6.5.2, 3.6.5.3, 3.6.5.4, 3.6.5.5, 3.6.5.6, 3.6.5.n1 | LOC9633815 [SELMODRAFT_233281] or LOC9641848 [SELMODRAFT_94922] | -
ATP:GDP phosphotransferase | H(+) + GTP + ADP ⇌ ATP + GDP(2-) | intracellular | 2.7.4.6, 2.7.4.8 | LOC9653659 [SELMODRAFT_109077] or LOC9658287 [SELMODRAFT_114076] or LOC9661744 [SELMODRAFT_162298] or LOC9631996 [SELMODRAFT_171292] or LOC9636452 [SELMODRAFT_228272] or LOC9656149 [SELMODRAFT_443584] or LOC9646895 [SELMODRAFT_77448] or LOC9647885 [SELMODRAFT_112650] or LOC9661014 [SELMODRAFT_116243] or LOC9650669 [SELMODRAFT_134716] or LOC9633527 [SELMODRAFT_139314] or LOC9646916 [SELMODRAFT_140876] or LOC9660180 [SELMODRAFT_167228] or LOC9645709 [SELMODRAFT_171246] or LOC9644322 [SELMODRAFT_180610] or LOC9649441 [SELMODRAFT_181628] or LOC9644156 [SELMODRAFT_234345] or LOC9662411 [SELMODRAFT_428921] | -
GTP diphosphohydrolase (diphosphate-forming) | H2O + GTP ⇌ H(+) + diphosphate(3-) + GMP(3-) | intracellular | 3.5.4.25, 3.6.1.19, 3.6.1.55, 3.6.1.8, 3.6.1.9 | LOC9641955 [SELMODRAFT_74723] | -
ATP:sulfate adenylyltransferase | H(+) + ATP + sulfate ⇌ diphosphate(3-) + adenosine 5'-phosphosulfate | intracellular | 2.7.7.4 | LOC9645602 [SELMODRAFT_175202] or LOC9633974 [SELMODRAFT_406755] | -
ATP:adenylylsulfate 3'-phosphotransferase | H(+) + 3'-phosphoadenosine-5'-phosphosulfate + ADP ⇌ adenosine 5'-phosphosulfate + ATP | intracellular | 2.7.1.25 | LOC9630222 [SELMODRAFT_126226] or LOC9645787 [SELMODRAFT_136031] or LOC9645602 [SELMODRAFT_175202] or LOC9633974 [SELMODRAFT_406755] or LOC9641761 [SELMODRAFT_74623] or LOC9635759 [SELMODRAFT_87862] or LOC9647359 [SELMODRAFT_111780] or LOC9646158 [SELMODRAFT_187085] or LOC9643921 [SELMODRAFT_234473] | -
XTP pyrophosphohydrolase | H(+) + diphosphate(3-) + 5'-xanthylate(2-) ⇌ XTP(3-) + H2O | intracellular | 3.6.1.-, 3.6.1.19 | LOC9641955 [SELMODRAFT_74723] | -
2'-Deoxyinosine-5'-triphosphate pyrophosphohydrolase | dITP + H2O ⇌ H(+) + diphosphate(3-) + dIMP | intracellular | 3.6.1.-, 3.6.1.19 | LOC9641955 [SELMODRAFT_74723] | -
1-(5'-Phosphoribosyl)-5-amino-4-imidazolecarboxamide:pyrophosphate phosphoribosyltransferase | 5-phosphoribosyl diphosphate + 5-amino-4-imidazolecarboxyamide ⇌ diphosphate(3-) + 5-amino-1-(5-phospho-D-ribosyl)imidazole-4-carboxamide(2-) | intracellular | 2.4.2.7 | LOC9654132 [SELMODRAFT_406084] or LOC9636409 [SELMODRAFT_428069] | -
1-(5'-Phosphoribosyl)-5-amino-4-(N-succinocarboxamide)-imidazole AMP-lyase | (2S)-2-[5-amino-1-(5-O-phosphonato-beta-D-ribosyl)imidazole-4-carboxamido]succinate ⇌ 5-amino-1-(5-phospho-D-ribosyl)imidazole-4-carboxamide(2-) + fumarate(2-) | intracellular | 4.3.2.2 | LOC9629958 [SELMODRAFT_103306] or LOC9655649 [SELMODRAFT_82092] | -
Xanthosine 5'-phosphate phosphohydrolase | H2O + 5'-xanthylate(2-) ⇌ xanthosine + phosphate | intracellular | 3.1.3.5 | SELMODRAFT_14959 or SELMODRAFT_441080 or LOC9655794 [SELMODRAFT_74272] or LOC9636089 [SELMODRAFT_87683] | -
hypoxanthine:NAD+ oxidoreductase | H2O + hypoxanthine + NAD(+) ⇌ H(+) + NADH(2-) + 9H-xanthine | intracellular | 1.1.1.204, 1.17.1.4 | LOC9642931 [SELMODRAFT_172098] or LOC9649957 [SELMODRAFT_443347] or LOC9652167 [SELMODRAFT_83922] | -
xanthine:NAD+ oxidoreductase | H(+) + NADH(2-) + 7,9-dihydro-1H-purine-2,6,8(3H)-trione ⇌ 9H-xanthine + H2O + NAD(+) | intracellular | 1.1.1.204, 1.17.1.4 | LOC9642931 [SELMODRAFT_172098] or LOC9649957 [SELMODRAFT_443347] or LOC9652167 [SELMODRAFT_83922] | -
urate,NADH:oxygen oxidoreductase (5-hydroxyisourate forming) | H(+) + NADH(2-) + dioxygen + 7,9-dihydro-1H-purine-2,6,8(3H)-trione ⇌ 5-hydroxyisouric acid + H2O + NAD(+) | intracellular | 1.14.13.113 | LOC9643930 [SELMODRAFT_156451] or LOC9651070 [SELMODRAFT_172716] | -
Urate:oxygen oxidoreductase | H2O + dioxygen + 7,9-dihydro-1H-purine-2,6,8(3H)-trione ⇌ 5-hydroxyisouric acid + hydrogen peroxide | intracellular | 1.7.3.3 | LOC9643930 [SELMODRAFT_156451] or LOC9651070 [SELMODRAFT_172716] | -
5-hydroxyisourate amidohydrolase | H(+) + 5-hydroxy-2-oxo-4-ureido-2,5-dihydro-1H-imidazole-5-carboxylate ⇌ 5-hydroxyisouric acid + H2O | intracellular | 3.5.2.17 | LOC9633552 [SELMODRAFT_402204] or LOC9644564 [SELMODRAFT_423096] | -
Xanthine:oxygen oxidoreductase | hydrogen peroxide + 7,9-dihydro-1H-purine-2,6,8(3H)-trione ⇌ 9H-xanthine + H2O + dioxygen | intracellular | 1.17.3.2 | LOC9642931 [SELMODRAFT_172098] or LOC9649957 [SELMODRAFT_443347] or LOC9652167 [SELMODRAFT_83922] | -
Hypoxanthine:oxygen oxidoreductase | H2O + hypoxanthine + dioxygen ⇌ 9H-xanthine + hydrogen peroxide | intracellular | 1.17.1.4, 1.17.3.2, 1.2.3.11 | LOC9642931 [SELMODRAFT_172098] or LOC9649957 [SELMODRAFT_443347] or LOC9652167 [SELMODRAFT_83922] | -
ATP:D-ribose-5-phosphate diphosphotransferase | H(+) + AMP + 5-phosphoribosyl diphosphate ⇌ ATP + D-ribose 5-phosphate | intracellular | 2.7.6.1 | LOC9640729 [SELMODRAFT_122945] or LOC9643520 [SELMODRAFT_166034] or LOC9636731 [SELMODRAFT_174354] or LOC9645091 [SELMODRAFT_229055] | -
D-Ribose 1,5-phosphomutase | alpha-D-ribose 1-phosphate(2-) ⇌ D-ribose 5-phosphate | intracellular | 5.4.2.2, 5.4.2.7 | LOC9628964 [SELMODRAFT_269569] or LOC9654997 [SELMODRAFT_81154] | -
ADP-ribose ribophosphohydrolase | H2O + ADP-D-ribose ⇌ 2 H(+) + AMP + D-ribose 5-phosphate | intracellular | 3.6.1.-, 3.6.1.13, 3.6.1.21, 3.6.1.53 | LOC9647502 [SELMODRAFT_112495] or SELMODRAFT_78013 | -
1-(5-Phosphoribosyl)-5-amino-4-carboxyimidazole:L-aspartate ligase (ADP-forming) | H(+) + (2S)-2-[5-amino-1-(5-O-phosphonato-beta-D-ribosyl)imidazole-4-carboxamido]succinate + ADP + phosphate ⇌ ATP + L-aspartate(1-) + 5-amino-1-(5-phosphonato-D-ribosyl)imidazole-4-carboxylate | intracellular | 6.3.2.6 | LOC9630170 [SELMODRAFT_135614] or LOC9633375 [SELMODRAFT_409077] | -
ATP phosphohydrolase | H2O + ATP ⇌ H(+) + ADP + phosphate | intracellular | 3.6.3.6 | LOC9633815 [SELMODRAFT_233281] or LOC9641848 [SELMODRAFT_94922] or LOC9629013 [SELMODRAFT_48869] or LOC9645186 [SELMODRAFT_49183] | -
ATP:ADP phosphatransferase | ATP + ADP ⇌ ATP + ADP | intracellular | 2.4.2.12, 2.7.4.6, 3.6.4.10 | LOC9653659 [SELMODRAFT_109077] or LOC9658287 [SELMODRAFT_114076] or LOC9661744 [SELMODRAFT_162298] or LOC9631996 [SELMODRAFT_171292] or LOC9636452 [SELMODRAFT_228272] or LOC9656149 [SELMODRAFT_443584] or LOC9646895 [SELMODRAFT_77448] or LOC9647885 [SELMODRAFT_112650] or LOC9661014 [SELMODRAFT_116243] or LOC9650669 [SELMODRAFT_134716] or LOC9633527 [SELMODRAFT_139314] or LOC9646916 [SELMODRAFT_140876] or LOC9660180 [SELMODRAFT_167228] or LOC9645709 [SELMODRAFT_171246] or LOC9644322 [SELMODRAFT_180610] or LOC9649441 [SELMODRAFT_181628] or LOC9644156 [SELMODRAFT_234345] or LOC9662411 [SELMODRAFT_428921] | -
ADP phosphohydrolase | H2O + ADP ⇌ H(+) + AMP + phosphate | intracellular | 3.1.3.1, 3.1.3.10, 3.1.3.2, 3.1.3.26, 3.1.3.31, 3.1.3.49, 3.1.3.8, 3.1.4.1, 3.1.4.16, 3.1.4.37, 3.6.1.1, 3.6.1.15, 3.6.1.18, 3.6.1.22, 3.6.1.42, 3.6.1.5, 3.6.1.53, 3.6.1.6, 3.6.1.9, 3.6.3.32, 3.6.4.2, 3.6.4.9 | LOC9633815 [SELMODRAFT_233281] or LOC9641848 [SELMODRAFT_94922] | -
ATP:AMP phosphotransferase | AMP + ATP ⇌ 2 ADP | intracellular | 2.7.4.3 | LOC9658139 [SELMODRAFT_108182] or LOC9656273 [SELMODRAFT_113038] or LOC9630565 [SELMODRAFT_135845] or LOC9647289 [SELMODRAFT_160613] or LOC9633139 [SELMODRAFT_169443] or SELMODRAFT_230208 or LOC9655546 [SELMODRAFT_270406] or LOC9644247 [SELMODRAFT_271708] or LOC9646950 [SELMODRAFT_77790] | -
ATP:adenosine 5'-phosphotransferase | H(+) + AMP + ADP ⇌ adenosine + ATP | intracellular | 2.7.1.20, 2.7.1.74 | LOC9648108 [SELMODRAFT_154567] or SELMODRAFT_14959 or SELMODRAFT_441080 or LOC9655794 [SELMODRAFT_74272] or LOC9636089 [SELMODRAFT_87683] | -
Adenosine 5'-monophosphate phosphohydrolase | adenosine + phosphate ⇌ AMP + H2O | intracellular | 3.1.3.1, 3.1.3.2, 3.1.3.31, 3.1.3.5, 3.1.3.6, 3.6.1.11, 3.6.1.5, 3.6.1.9 | SELMODRAFT_14959 or SELMODRAFT_441080 or LOC9655794 [SELMODRAFT_74272] or LOC9636089 [SELMODRAFT_87683] or LOC9648108 [SELMODRAFT_154567] | -
guanosine 3'-diphosphate 5'-triphosphate 5'-phosphohydrolase | 2 H(+) + guanosine 3',5'-bis(diphosphate) + phosphate ⇌ H(+) + guanosine 3'-diphosphate 5'-triphosphate + H2O | intracellular | 3.6.1.11, 3.6.1.40 | SELMODRAFT_440571 | -
ATP:dIDP phosphotransferase | dIDP + ATP ⇌ dITP + ADP | intracellular | 2.7.4.6 | LOC9653659 [SELMODRAFT_109077] or LOC9658287 [SELMODRAFT_114076] or LOC9661744 [SELMODRAFT_162298] or LOC9631996 [SELMODRAFT_171292] or LOC9636452 [SELMODRAFT_228272] or LOC9656149 [SELMODRAFT_443584] or LOC9646895 [SELMODRAFT_77448] | -
P1,P3-bis(5'-adenosyl)-triphosphate adenylohydrolase | H2O + P(1),P(3)-bis(5'-adenosyl) triphosphate(4-) ⇌ 2 H(+) + AMP + ADP | intracellular | 3.6.1.29 | LOC9645991 [SELMODRAFT_104256] or LOC9633961 [SELMODRAFT_85116] | -
ATP:IDP phosphotransferase | H(+) + ATP + IDP ⇌ ITP(3-) + ADP | intracellular | 2.7.4.6 | LOC9653659 [SELMODRAFT_109077] or LOC9658287 [SELMODRAFT_114076] or LOC9661744 [SELMODRAFT_162298] or LOC9631996 [SELMODRAFT_171292] or LOC9636452 [SELMODRAFT_228272] or LOC9656149 [SELMODRAFT_443584] or LOC9646895 [SELMODRAFT_77448] | -
ITP phosphohydrolase | H2O + ITP(3-) ⇌ H(+) + phosphate + IDP | intracellular | 3.1.3.2, 3.6.1.15, 3.6.1.28, 3.6.1.3, 3.6.1.5, 3.6.1.6, 3.6.1.9, 3.6.4.1, 3.6.4.13, 3.6.4.2, 3.6.4.8, 3.6.4.9, 3.6.5.3, 3.6.5.6 | LOC9633815 [SELMODRAFT_233281] or LOC9641848 [SELMODRAFT_94922] | -

Subsystem: Purine metabolism